# Coenzyme metabolism > tetrapyrrole biosynthesis > 5-aminolevulinic acid formation > glutamyl-tRNA reductase activity > regulatory factor (GluTRBP)

Organism: Chenopodium quinoa
Source: MapMan bin assignment (MapMan store resource 546)

Genes assigned to this bin (2):
- aur62025582-ra
- aur62001366-ra

Identifier: 7.12.1.2.3
Parent bin: Coenzyme metabolism > tetrapyrrole biosynthesis > 5-aminolevulinic acid formation > glutamyl-tRNA reductase activity
